MapMan bin: RNA processing > pre-mRNA splicing > U1/U2/U4/U5-associated Sm accessory ribonucleoprotein complex > component Sm-D2
Species: Secale cereale
Database: MapMan bin assignment (PLAZA 5.0)
Identifier: 16.2.2.3
Parent bin: RNA processing > pre-mRNA splicing > U1/U2/U4/U5-associated Sm accessory ribonucleoprotein complex

Genes assigned to this bin (4):
- GWHGASIY030177
- GWHGASIY035265
- GWHGASIY036240
- GWHGASIY041048
